A KEGG organism pathway
Organism: Roseateles depolymerans (Prokaryotes > Bacteria > Betaproteobacteria > Roseateles)
Derived from the reference map by orthology, which does not show that the pathway is active here.

Reactions
di-trans,poly-cis-Undecaprenyl diphosphate => di-trans,poly-cis-Undecaprenyl phosphate. di-trans,poly-cis-Undecaprenyl diphosphate + H2O <=> di-trans,poly-cis-Undecaprenyl phosphate + Orthophosphate (R05627, EC 3.6.1.27). Catalysed by undecaprenyl-diphosphatase: RD2015_2100.

This pathway is Teichoic acid biosynthesis - Roseateles depolymerans.
KEGG pathway rdp00552
Class: Metabolism > Glycan biosynthesis and metabolism

Teichoic acids (TAs) are a class of cell surface glycopolymers found in the cell wall of Gram-positive bacteria. They are anionic polymers consisting of glycerol phosphate (GroP) or ribitol phosphate (RboP) repeat units linked by phosphodiester bonds. There are two types of teichoic acids: wall teichoic acid (WTA), which is attached to peptidoglycan by a disaccharide linkage unit, and lipoteichoic acid (LTA), which is attached to the plasma membrane by the Glc-DAG anchor. The repat units of both WTA and LTA may further be modified by glycosyl residues and/or D-alanine esters, generating structural variations.
